Pathway: Choline metabolism in cancer - Heterocephalus glaber (naked mole-rat)
KEGG pathway hgl05231
Organism: Heterocephalus glaber (naked mole-rat) (Eukaryotes > Animals > Mammals > Rodents)
The steps and any description are KEGG's general ones. This genome's genes are matched to them by orthology.
Class: Human Diseases > Cancer: overview

Interactions and regulation (reference wiring, genes placed by orthology):
  Egf group (Egf, Pdgfa, Pdgfb, Pdgfd, Pdgfc) activates Egfr/Pdgfra/Pdgfrb.
  Egfr/Pdgfra/Pdgfrb activates Grb2 and Pik3ca group (Pik3ca, Pik3cd, Pik3cb, Pik3r1, Pik3r3, Pik3r2).
  Grb2 activates Sos2/Sos1.
  Sos2/Sos1 activates Hras/Kras/Nras.
  Hras/Kras/Nras activates Raf1 and Ralgds.
  Hras/Kras/Nras indirectly activates Pld1/Pld2 and Plcg1.
  Raf1 indirectly activates Pld1/Pld2 and Chka/Chkb.
  Raf1 activates Map2k1/Map2k2 by phosphorylation.
  Map2k1/Map2k2 activates Mapk3/Mapk1 by phosphorylation.
  Mapk3/Mapk1 inhibits Pcyt1b/Pcyt1a by phosphorylation.
  Mapk3/Mapk1 induces expression of Jmjd7 group (Jmjd7, Pla2g4a, Pla2g4e, Pla2g4f, Pla2g4c, Pla2g4d).
  Ralgds activates Mapk9/Mapk10/Mapk8.
  Ralgds indirectly activates Pld1/Pld2 and Chka/Chkb.
  Mapk9/Mapk10/Mapk8 inhibits Pcyt1b/Pcyt1a by phosphorylation.
  Mapk9/Mapk10/Mapk8 induces expression of Jmjd7 group.
  Pik3ca group activates Phosphatidylinositol-3,4,5-trisphosphate.
  Pik3ca group indirectly activates Chka/Chkb and Pld1/Pld2.
  Phosphatidylinositol-3,4,5-trisphosphate activates Pdpk1.
  Pdpk1 activates Akt1/Akt3/Akt2.
  Akt1/Akt3/Akt2 inhibits Tsc1/Tsc2 by phosphorylation.
  Rheb activates Mtor.
  Mtor activates Rps6kb2/Rps6kb1 by phosphorylation.
  Mtor inhibits Eif4ebp1 by phosphorylation.
  Sp1 indirectly activates Slc5a7 group (Slc5a7, Slc44a1, Slc44a4, Slc44a5, Slc44a2, Slc44a3, Slc22a1, Slc22a2, Slc22a3, Slc22a5, Slc22a4).
  Hif1a indirectly activates Chka/Chkb.
  Phosphatidate activates Raf1, Mtor, Pip5k1c/Pip5k1a/Pip5k1b and Rac1/Rac2/Rac3.
  Rac1/Rac2/Rac3 indirectly activates Wasf1/Wasf2/Wasf3.
  Pip5k1c/Pip5k1a/Pip5k1b indirectly activates Was.
  Jun/Fos indirectly activates Chka/Chkb.
  Sp1 indirectly activates Pld1/Pld2.
  Sp1 indirectly activates Pcyt1b/Pcyt1a.
  Diacylglycerol activates Prkca/Prkcb/Prkcg.

Genes:
  Pip5k1c (101700633): phosphatidylinositol-4-phosphate 5-kinase type 1 gamma [K00889; EC 2.7.1.68]
  Pip5k1a (101703623): phosphatidylinositol-4-phosphate 5-kinase type 1 alpha [K00889; EC 2.7.1.68]
  Pip5k1b (101726083): phosphatidylinositol-4-phosphate 5-kinase type 1 beta [K00889; EC 2.7.1.68]
  Dgka (101696575): diacylglycerol kinase alpha [K00901; EC 2.7.1.107]
  Dgkz (101696881): diacylglycerol kinase zeta [K00901; EC 2.7.1.107]
  Dgkh (101698068): diacylglycerol kinase eta [K00901; EC 2.7.1.107]
  Dgki (101706860): diacylglycerol kinase iota [K00901; EC 2.7.1.107]
  Dgke (101708262): diacylglycerol kinase epsilon [K00901; EC 2.7.1.107]
  Dgkb (101713287): diacylglycerol kinase beta [K00901; EC 2.7.1.107]
  Dgkd (101718894): diacylglycerol kinase delta [K00901; EC 2.7.1.107]
  Dgkq (101726134): diacylglycerol kinase theta [K00901; EC 2.7.1.107]
  Dgkg (101726548): diacylglycerol kinase gamma [K00901; EC 2.7.1.107]
  Dgkk (101726645): diacylglycerol kinase kappa [K00901; EC 2.7.1.107]
  Pik3ca (101711934): phosphatidylinositol-4,5-bisphosphate 3-kinase catalytic subunit alpha [K00922; EC 2.7.1.153]
  Pik3cd (101712941): phosphatidylinositol-4,5-bisphosphate 3-kinase catalytic subunit delta [K00922; EC 2.7.1.153]
  Pik3cb (101715249): phosphatidylinositol-4,5-bisphosphate 3-kinase catalytic subunit beta [K00922; EC 2.7.1.153]
  Pcyt1b (101699942): phosphate cytidylyltransferase 1, choline, beta [K00968; EC 2.7.7.15]
  Pcyt1a (101705565): phosphate cytidylyltransferase 1, choline, alpha [K00968; EC 2.7.7.15]
  Chpt1 (101711138): choline phosphotransferase 1 [K00994; EC 2.7.8.2]
  Plpp3 (101699454): phospholipid phosphatase 3 [K01080; EC 3.1.3.4, 3.1.3.113, 3.1.3.114, 3.1.3.115]
  Plpp1 (101724889): phospholipid phosphatase 1 [K01080; EC 3.1.3.4, 3.1.3.113, 3.1.3.114, 3.1.3.115]
  Plpp2 (101725640): phospholipid phosphatase 2 [K01080; EC 3.1.3.4, 3.1.3.113, 3.1.3.114, 3.1.3.115]
  Pld1 (101700438): phospholipase D1 [K01115; EC 3.1.4.4]
  Pld2 (101713528): phospholipase D2 [K01115; EC 3.1.4.4]
  Plcg1 (101705192): phospholipase C gamma 1 [K01116; EC 3.1.4.11]
  Pik3r1 (101703691): phosphoinositide-3-kinase regulatory subunit 1 [K02649]
  Pik3r3 (101717096): phosphatidylinositol 3-kinase regulatory subunit gamma [K02649]
  Pik3r2 (101718815): phosphoinositide-3-kinase regulatory subunit 2 [K02649]
  Prkca (101716044): protein kinase C alpha [K02677; EC 2.7.11.13]
  Hras (101716053): HRas proto-oncogene, GTPase [K02833]
  Sos2 (101701753): SOS Ras/Rho guanine nucleotide exchange factor 2 [K03099]
  Sos1 (101707893): SOS Ras/Rac guanine nucleotide exchange factor 1 [K03099]
  Egf (106007527): epidermal growth factor [K04357]
  Pdgfa (101725739): platelet derived growth factor subunit A [K04359]
  Egfr (101723771): epidermal growth factor receptor [K04361; EC 2.7.10.1]
  Pdgfra (101697360): platelet derived growth factor receptor alpha [K04363; EC 2.7.10.1]
  Grb2 (101717035): growth factor receptor bound protein 2 [K04364]
  Raf1 (101721841): Raf-1 proto-oncogene, serine/threonine kinase [K04366; EC 2.7.11.1]
  Map2k1 (101715628): mitogen-activated protein kinase kinase 1 [K04368; EC 2.7.12.2]
  Map2k2 (101707562): mitogen-activated protein kinase kinase 2 [K04369; EC 2.7.12.2]
  Mapk3 (101702687): mitogen-activated protein kinase 3 [K04371; EC 2.7.11.24]
  Mapk1 (101706099): mitogen-activated protein kinase 1 [K04371; EC 2.7.11.24]
  Fos (101718383): Fos proto-oncogene, AP-1 transcription factor subunit [K04379]
  Rac1 (101706434): ras-related C3 botulinum toxin substrate 1 (rho family, small GTP binding protein Rac1) [K04392]
  Mapk9 (101698286): mitogen-activated protein kinase 9 [K04440; EC 2.7.11.24]
  Mapk10 (101712980): mitogen-activated protein kinase 10 [K04440; EC 2.7.11.24]
  Mapk8 (101715259): mitogen-activated protein kinase 8 [K04440; EC 2.7.11.24]
  Jun (101722197): Jun proto-oncogene, AP-1 transcription factor subunit [K04448]
  Akt1 (101700695): AKT serine/threonine kinase 1 [K04456; EC 2.7.11.1]
  Akt3 (101701289): AKT serine/threonine kinase 3 [K04456; EC 2.7.11.1]
  Akt2 (101719164): AKT serine/threonine kinase 2 [K04456; EC 2.7.11.1]
  Sp1 (101697506): Sp1 transcription factor [K04684]
  Rps6kb2 (101702911): ribosomal protein S6 kinase B2 [K04688; EC 2.7.11.1]
  Rps6kb1 (101724077): ribosomal protein S6 kinase B1 [K04688; EC 2.7.11.1]
  Pdgfrb (101721151): platelet derived growth factor receptor beta [K05089; EC 2.7.10.1]
  Pdgfd (101696768): platelet derived growth factor D [K05450]
  Pdgfc (101710927): platelet derived growth factor C [K05450]
  Was (101704700): Wiskott-Aldrich syndrome [K05747]
  Wasf2 (101701848): WAS protein family member 2 [K05748]
  Wasf1 (101705685): WAS protein family member 1 [K05753]
  Wasf3 (101719051): WAS protein family member 3 [K06083]
  Lypla1 (101709662): lysophospholipase I [K06128; EC 3.1.1.5]
  101721832: acyl-protein thioesterase 1-like [K06128; EC 3.1.1.5]
  Pdpk1 (101709940): 3-phosphoinositide dependent protein kinase 1 [K06276; EC 2.7.11.1]
  Slc44a1 (101702879): solute carrier family 44 member 1 [K06515]
  Mtor (101725626): mechanistic target of rapamycin [K07203; EC 2.7.11.1]
  Eif4ebp1 (101710614): eukaryotic translation initiation factor 4E binding protein 1 [K07205]
  Tsc1 (101708424): tuberous sclerosis 1 [K07206]
  Tsc2 (101713968): tuberous sclerosis 2 [K07207]
  Rheb (101701441): Ras homolog enriched in brain [K07208]
  Kras (101718997): KRAS proto-oncogene, GTPase [K07827]
  Nras (101719269): neuroblastoma RAS viral oncogene homolog [K07828]
  Rac2 (101725000): ras-related C3 botulinum toxin substrate 2 (rho family, small GTP binding protein Rac2) [K07860]
  Rac3 (101723777): ras-related C3 botulinum toxin substrate 3 (rho family, small GTP binding protein Rac3) [K07861]
  Slc22a1 (101706844): MFS transporter, OCT family, solute carrier family 22 (organic cation transporter), member 1 [K08198]
  Slc22a2 (101705648): MFS transporter, OCT family, solute carrier family 22 (organic cation transporter), member 2 [K08199]
  Slc22a3 (101704450): MFS transporter, OCT family, solute carrier family 22 (organic cation transporter), member 3 [K08200]
  Slc22a5 (101720927): MFS transporter, OCT family, solute carrier family 22 (organic cation transporter), member 4/5/21 [K08202]
  Slc22a4 (101721755): MFS transporter, OCT family, solute carrier family 22 (organic cation transporter), member 4/5/21 [K08202]
  Hif1a (101715845): hypoxia inducible factor 1 alpha subunit [K08268]
  Ralgds (101700047): ral guanine nucleotide dissociation stimulator [K08732]
  Chka (101720091): choline kinase alpha [K14156; EC 2.7.1.32, 2.7.1.82]
  Chkb (101723925): choline kinase beta [K14156; EC 2.7.1.32, 2.7.1.82]
  Slc5a7 (101723438): solute carrier family 5 (high affinity choline transporter), member 7 [K14387]
  Slc44a3 (101699769): solute carrier family 44 (choline transporter-like protein), member 3 [K15282]
  Slc44a4 (101698348): solute carrier family 44 member 4 [K15377]
  Slc44a5 (101711251): solute carrier family 44 member 5 [K15377]
  Slc44a2 (101722407): solute carrier family 44 member 2 [K15377]
  Jmjd7 (101703792): phospholipase A2 group IVB [K16342; EC 3.1.1.4]
  Pla2g4a (101704061): phospholipase A2 group IVA [K16342; EC 3.1.1.4]
  Pla2g4e (101705849): phospholipase A2 group IVE [K16342; EC 3.1.1.4]
  Pla2g4f (101706202): phospholipase A2 group IVF [K16342; EC 3.1.1.4]
  Pla2g4c (101713091): phospholipase A2 group IVC [K16342; EC 3.1.1.4]
  Pla2g4d (101717491): phospholipase A2 group IVD [K16342; EC 3.1.1.4]
  Pdgfb (101698830): platelet derived growth factor subunit B [K17386]
  Gpcpd1 (101716686): glycerophosphocholine phosphodiesterase 1 [K18695; EC 3.1.4.2]
  Prkcb (101722702): protein kinase C beta [K19662; EC 2.7.11.13]
  Prkcg (101698346): protein kinase C gamma [K19663; EC 2.7.11.13]
